Organism: Paenibacillus contaminans. Proteins placed by automatic annotation (unreviewed entries).

Sub-pathway: protein N(6)-(lipoyl)lysine from lipoate
Step 1 of 2: lipoate--protein ligase (EC 6.3.1.20). Genes: DQG23_05755 (A0A329MUU2)
  L-lysyl-[lipoyl-carrier protein] + (R)-lipoate + ATP = N(6)-[(R)-lipoyl]-L-lysyl-[lipoyl-carrier protein] + AMP + diphosphate + H(+) [RHEA:49288]

Pathway: protein lipoylation via exogenous pathway (protein modification) in Paenibacillus contaminans.
